pentachlorophenol degradation in Undaria pinnatifida
Subsystem of 16bestgem Undaria pinnatifida, a genome-scale metabolic model of Undaria pinnatifida. It holds 4 reactions and 38 genes.

1. RXN-18405
   H+ + 2,3,5,6-tetrachlorohydroquinone + glutathione -> 2,3,5-trichloro-6-(glutathion-S-yl)-hydroquinone + chloride  (cytosol)
   Genes: (UNPIN0705CG0020 and UNPIN0390CG0010 and UNPIN0390CG0030 and UNPIN0705CG0030) or (UNPIN0132CG0060) or (UNPIN0131CG0260) or (UNPIN0049CG0260) or (UNPIN0050CG0680) or (UNPIN0333CG0040 and UNPIN0333CG0090 and UNPIN1399CG0020) or (UNPIN0525CG0080 and UNPIN0525CG0030 and UNPIN0525CG0020) or (UNPIN0298CG0090) or (UNPIN1399CG0030 and UNPIN0333CG0030) or (UNPIN0922CG0020) or (UNPIN0131CG0210 and UNPIN0131CG0200) or (UNPIN0348CG0070) or (UNPIN0002CG0280) or (UNPIN0318CG0180) or (UNPIN2315CG0020 and UNPIN2187CG0020 and UNPIN0969CG0120) or (UNPIN0052CG0360) or (UNPIN0397CG0040) or (UNPIN0893CG0010) or (UNPIN2015CG0010) or (UNPIN0131CG0230) or (UNPIN0665CG0020) or (UNPIN1528CG0060) or (UNPIN1399CG0010) or (UNPIN0131CG0280) or (UNPIN0082CG0110) or (UNPIN0893CG0020) or (UNPIN0333CG0050)

2. RXN-18406
   2,3,5-trichloro-6-(glutathion-S-yl)-hydroquinone + glutathione -> 2,3,6-trichlorohydroquinone + glutathione disulfide + H+  (cytosol)
   Genes: (UNPIN2315CG0020 and UNPIN2187CG0020 and UNPIN0969CG0120) or (UNPIN0348CG0070)

3. RXN-18407
   2,3,6-trichlorohydroquinone + glutathione -> 2,6-dichloro-3-(glutathion-S-yl)-hydroquinone + chloride  (cytosol)
   Genes: (UNPIN0705CG0020 and UNPIN0390CG0010 and UNPIN0390CG0030 and UNPIN0705CG0030) or (UNPIN0132CG0060) or (UNPIN0131CG0260) or (UNPIN0049CG0260) or (UNPIN0050CG0680) or (UNPIN0333CG0040 and UNPIN0333CG0090 and UNPIN1399CG0020) or (UNPIN0525CG0080 and UNPIN0525CG0030 and UNPIN0525CG0020) or (UNPIN0298CG0090) or (UNPIN1399CG0030 and UNPIN0333CG0030) or (UNPIN0922CG0020) or (UNPIN0131CG0210 and UNPIN0131CG0200) or (UNPIN0348CG0070) or (UNPIN0002CG0280) or (UNPIN0318CG0180) or (UNPIN2315CG0020 and UNPIN2187CG0020 and UNPIN0969CG0120) or (UNPIN0052CG0360) or (UNPIN0397CG0040) or (UNPIN0893CG0010) or (UNPIN2015CG0010) or (UNPIN0131CG0230) or (UNPIN0665CG0020) or (UNPIN1528CG0060) or (UNPIN1399CG0010) or (UNPIN0131CG0280) or (UNPIN0082CG0110) or (UNPIN0893CG0020) or (UNPIN0333CG0050)

4. RXN-18403
   2,6-dichloro-3-(glutathion-S-yl)-hydroquinone + glutathione -> H+ + 2,6-dichlorohydroquinone + glutathione disulfide  (cytosol)
   Genes: (UNPIN0348CG0070) or (UNPIN2315CG0020 and UNPIN2187CG0020 and UNPIN0969CG0120)